Organism: Mycobacterium haemophilum. Proteins placed by automatic annotation (unreviewed entries).

Sub-pathway: menaquinol from 1,4-dihydroxy-2-naphthoate
Step 1 of 2: 1,4-dihydroxy-2-naphthoate polyprenyltransferase (EC 2.5.1.74). Genes: menA (ABH38_05375, A0A0I9TU23)
  an all-trans-polyprenyl diphosphate + 1,4-dihydroxy-2-naphthoate + H(+) = a 2-demethylmenaquinol + CO2 + diphosphate [RHEA:26478]
Step 2 of 2: demethylmenaquinone methyltransferase (EC 2.1.1.163). Genes: menG (ABH38_05250, A0A0I9VFI7)
  a 2-demethylmenaquinol + S-adenosyl-L-methionine = a menaquinol + S-adenosyl-L-homocysteine + H(+) [RHEA:42640]

Not placed at a step:
Member: o-succinylbenzoate synthase (EC 4.2.1.113). Genes: menC (ABH38_05285, A0A0I9UAS6)
  (1R,6R)-6-hydroxy-2-succinyl-cyclohexa-2,4-diene-1-carboxylate = 2-succinylbenzoate + H2O [RHEA:10196]
Member: 2-succinyl-5-enolpyruvyl-6-hydroxy-3-cyclohexene-1-carboxylic-acid synthase (EC 2.2.1.9). Genes: menD (ABH38_05265, A0A0I9UMS0)
  isochorismate + 2-oxoglutarate + H(+) = 5-enolpyruvoyl-6-hydroxy-2-succinyl-cyclohex-3-ene-1-carboxylate + CO2 [RHEA:25593]
Member: 1,4-dihydroxy-2-naphthoyl-CoA synthase (EC 4.1.3.36). Genes: menB (ABH38_05300, A0A0I9TW70)
  2-succinylbenzoyl-CoA + H(+) = 1,4-dihydroxy-2-naphthoyl-CoA + H2O [RHEA:26562]
Other members. Genes: ABH38_05685 (A0A0I9ZPX7)

Pathway: menaquinone biosynthesis (quinol/quinone metabolism) in Mycobacterium haemophilum.
